Tyrosine metabolism in Aquimarina longa SW024
Subsystem of EMBL GEMs Aquimarina longa SW024, a genome-scale metabolic model of Aquimarina longa SW024. It holds 5 reactions and 3 genes.
The model file names no subsystems; reactions are grouped by the subsystem or pathway that their identifiers have in BiGG, VMH, KEGG or MetaCyc, so a group may be only a fragment of its pathway.

reaction | equation | compartment | EC | gene rule | PMID
4 Hydroxyphenylpyruvateoxygen oxidoreductase | 3-(4-Hydroxyphenyl)pyruvate + O2 => CO2 + Homogentisate | cytosol | 1.13.11.27 | WP_062061286.1 | -
Homogentisateoxygen 1 2 oxidoreductase  decyclizing | O2 + Homogentisate => H+ + 4 Maleylacetoacetate | cytosol | 1.13.11.5 | - | -
Maleylacetoacetate isomerase | 4 Maleylacetoacetate => 4 Fumarylacetoacetate | cytosol | 5.2.1.2 | - | -
Fumarylacetoacetase | H2O + 4 Fumarylacetoacetate => Acetoacetate + Fumarate + H+ | cytosol | 3.7.1.2 | WP_062060419.1 | -
2-hydroxyhepta-2,4-diene-1,7-dioate isomerase | 2-Hydroxyhepta-2-4-dienedioate <=> 2-Oxohept-3-ene-1,7-dioate | cytosol | - | WP_062059701.1 | -